Pathway: Chronic myeloid leukemia - Myotis brandtii (Brandt's bat)
KEGG pathway myb05220
Organism: Myotis brandtii (Brandt's bat) (Eukaryotes > Animals > Mammals > Chiroptera)
The steps and any description are KEGG's general ones. This genome's genes are matched to them by orthology.
Class: Human Diseases > Cancer: specific types

Chronic myeloid leukemia (CML) is a clonal myeloproliferative disorder of a pluripotent stem cell. The natural history of CML has a triphasic clinical course comprising of an initial chronic phase (CP), which is characterized by expansion of functionally normal myeloid cells, followed by an accelerated phase (AP) and finally a more aggressive blast phase (BP), with loss of terminal differentiation capacity. On the cellular level, CML is associated with a specific chromosome abnormality, the t(9; 22) reciprocal translocation that forms the Philadelphia (Ph) chromosome. The Ph chromosome is the result of a molecular rearrangement between the c-ABL proto-oncogene on chromosome 9 and the BCR (breakpoint cluster region) gene on chromosome 22. The BCR/ABL fusion gene encodes p210 BCR/ABL, an oncoprotein, which, unlike the normal p145 c-Abl, has constitutive tyrosine kinase activity and is predominantly localized in the cytoplasm. While fusion of c-ABL and BCR is believed to be the primary cause of the chronic phase of CML, progression to blast crisis requires other molecular changes. Common secondary abnormalities include mutations in TP53, RB, and p16/INK4A, or overexpression of genes such as EVI1. Additional chromosome translocations are also observed,such as t(3;21)(q26;q22), which generates AML1-EVI1.

Interactions and regulation (reference wiring, genes placed by orthology)
* Key: -> activation, -| inhibition, => induced expression, =| repressed expression, --- binding, -+- dissociation, ..> indirect effect, -/- lost interaction, ... state change.
* ABL1/BCR -> GRB2; STAT5A/STAT5B
* ABL1/BCR -> the complex of CRKL/CRK/102253195 [CRK] + CBL; SHC1 group (SHC1, SHC2, SHC3, SHC4) (phosphorylation)
* ABL1/BCR ..> MYC
* the complex of CRKL/CRK/102253195 [CRK] + CBL -> PIK3CA group (PIK3CA, PIK3CD, PIK3CB, PIK3R1, PIK3R2, PIK3R3)
* PIK3CA group is linked to AKT1/AKT2/AKT3 via Phosphatidylinositol-3,4,5-trisphosphate
* AKT1/AKT2/AKT3 -> CHUK/IKBKB/IKBKG; MDM2 (phosphorylation)
* AKT1/AKT2/AKT3 -| BAD; CDKN1B (phosphorylation)
* BAD -| BCL2L1
* CHUK/IKBKB/IKBKG phosphorylates NFKBIA
* MDM2 -| TP53
* GRB2 -> GAB2; SOS1/SOS2
* GAB2 -> PIK3CA group; PTPN11
* SOS1/SOS2 -> HRAS/KRAS/NRAS
* HRAS/KRAS/NRAS -> BRAF/RAF1/ARAF
* BRAF/RAF1/ARAF -> MAP2K1/MAP2K2 (phosphorylation)
* MAP2K1/MAP2K2 -> MAPK1/MAPK3 (phosphorylation)
* STAT5A/STAT5B => BCL2L1
* NFKB1/RELA -+- NFKBIA
* CDKN2A -/- MDM2
* TP53 => CDKN1A
* CDKN1A -| the complex of CDK4/CDK6 + CCND1
* the complex of CDK4/CDK6 + CCND1 phosphorylates RB1
* CDKN2A -/- the complex of CDK4/CDK6 + CCND1
* TP53 -/- CDKN1A; GADD45B/GADD45A/GADD45G; BAX; BAK1; DDB2; POLK
* E2F1/E2F2/E2F3 -+- RB1
* TGFB1/TGFB2/TGFB3 -> the complex of TGFBR2 + TGFBR1
* the complex of TGFBR2 + TGFBR1 -> SMAD3 (phosphorylation)
* SMAD4 --- SMAD3
* MECOM -> the complex of HDAC1/HDAC2 + CTBP1/CTBP2
* MECOM/RUNX1 -> the complex of HDAC1/HDAC2 + CTBP1/CTBP2

Genes
* PIK3CA (102239669): phosphatidylinositol-4,5-bisphosphate 3-kinase catalytic subunit alpha [K00922; EC 2.7.1.153]
* PIK3CD (102252921): phosphatidylinositol-4,5-bisphosphate 3-kinase catalytic subunit delta [K00922; EC 2.7.1.153]
* PIK3CB (102260487): phosphatidylinositol-4,5-bisphosphate 3-kinase catalytic subunit beta [K00922; EC 2.7.1.153]
* CDK4 (102261527): cyclin dependent kinase 4 [K02089; EC 2.7.11.22]
* CDK6 (102258140): cyclin dependent kinase 6 [K02091; EC 2.7.11.22]
* BAD (102239479): BCL2 associated agonist of cell death [K02158]
* BAX (106723573): BCL2 associated X, apoptosis regulator [K02159]
* NFKB1 (102255251): nuclear factor kappa B subunit 1 [K02580]
* PIK3R1 (102242302): phosphoinositide-3-kinase regulatory subunit 1 [K02649]
* PIK3R2 (102253405): phosphoinositide-3-kinase regulatory subunit 2 [K02649]
* PIK3R3 (102258430): phosphoinositide-3-kinase regulatory subunit 3 [K02649]
* HRAS (102263667): HRas proto-oncogene, GTPase [K02833]
* SOS1 (102252301): SOS Ras/Rac guanine nucleotide exchange factor 1 [K03099]
* SOS2 (102259408): SOS Ras/Rho guanine nucleotide exchange factor 2 [K03099]
* POLK (102263448): DNA polymerase kappa [K03511; EC 2.7.7.7]
* GRB2 (102241832): growth factor receptor bound protein 2 [K04364]
* BRAF (102260644): B-Raf proto-oncogene, serine/threonine kinase [K04365; EC 2.7.11.1]
* RAF1 (102254003): Raf-1 proto-oncogene, serine/threonine kinase [K04366; EC 2.7.11.1]
* MAP2K1 (102240696): mitogen-activated protein kinase kinase 1 [K04368; EC 2.7.12.2]
* MAP2K2 (102245571): mitogen-activated protein kinase kinase 2 [K04369; EC 2.7.12.2]
* MAPK1 (102245641): mitogen-activated protein kinase 1 [K04371; EC 2.7.11.24]
* MAPK3 (102255250): mitogen-activated protein kinase 3 [K04371; EC 2.7.11.24]
* MYC (102257498): v-myc avian myelocytomatosis viral oncogene homolog [K04377]
* TGFBR2 (102248472): transforming growth factor beta receptor 2 [K04388; EC 2.7.11.30]
* GADD45B (102239140): growth arrest and DNA damage inducible beta [K04402]
* GADD45A (102242156): growth arrest and DNA damage inducible alpha [K04402]
* GADD45G (102246302): growth arrest and DNA damage inducible gamma [K04402]
* CRKL (102248665): CRK like proto-oncogene, adaptor protein [K04438]
* CRK (102252934): CRK proto-oncogene, adaptor protein [K04438]
* 102253195: C-crk adapter molecule crk [K04438]
* TP53 (102244768): tumor protein p53 [K04451]
* AKT1 (102251050): RAC-alpha serine/threonine-protein kinase [K04456; EC 2.7.11.1]
* AKT2 (102254191): AKT serine/threonine kinase 2 [K04456; EC 2.7.11.1]
* AKT3 (102254864): AKT serine/threonine kinase 3 [K04456; EC 2.7.11.1]
* MECOM (102249519): MDS1 and EVI1 complex locus [K04462; EC 2.1.1.367]
* CHUK (102261467): conserved helix-loop-helix ubiquitous kinase [K04467; EC 2.7.11.10]
* CTBP1 (102242646): C-terminal binding protein 1 [K04496; EC 1.1.1.428]
* CTBP2 (102250594): C-terminal binding protein 2 [K04496; EC 1.1.1.428]
* SMAD4 (102259994): SMAD family member 4 [K04501]
* CCND1 (102263484): cyclin D1 [K04503]
* BCL2L1 (102260460): BCL2 like 1 [K04570]
* TGFBR1 (102241353): transforming growth factor beta receptor 1 [K04674; EC 2.7.11.30]
* CBL (102242908): Cbl proto-oncogene [K04707; EC 2.3.2.27]
* NFKBIA (102256580): NFKB inhibitor alpha [K04734]
* RELA (102263790): RELA proto-oncogene, NF-kB subunit [K04735]
* HDAC1 (102242800): histone deacetylase 1 [K06067; EC 3.5.1.98]
* HDAC2 (102243153): histone deacetylase 2 [K06067; EC 3.5.1.98]
* SHC1 (102245916): SHC adaptor protein 1 [K06279]
* RB1 (102251785): RB transcriptional corepressor 1 [K06618]
* ABL1 (102255271): ABL proto-oncogene 1, non-receptor tyrosine kinase [K06619; EC 2.7.10.2]
* E2F3 (102259711): E2F transcription factor 3 [K06620]
* CDKN2A (102260311): cyclin-dependent kinase inhibitor 2A [K06621]
* CDKN1B (102252017): cyclin dependent kinase inhibitor 1B [K06624]
* CDKN1A (102245891): cyclin dependent kinase inhibitor 1A [K06625]
* MDM2 (102256024): MDM2 proto-oncogene [K06643; EC 2.3.2.27]
* IKBKB (102261405): inhibitor of nuclear factor kappa B kinase subunit beta [K07209; EC 2.7.11.10]
* IKBKG (102252013): inhibitor of nuclear factor kappa B kinase subunit gamma [K07210]
* PTPN11 (102251345): protein tyrosine phosphatase, non-receptor type 11 [K07293; EC 3.1.3.48]
* KRAS (102244940): KRAS proto-oncogene, GTPase [K07827]
* NRAS (102247606): neuroblastoma RAS viral oncogene homolog [K07828]
* GAB2 (102256059): GRB2 associated binding protein 2 [K08091]
* RUNX1 (102247211): runt related transcription factor 1 [K08367]
* ARAF (102241454): A-Raf proto-oncogene, serine/threonine kinase [K08845; EC 2.7.11.1]
* BCR (102250321): BCR, RhoGEF and GTPase activating protein [K08878; EC 2.7.11.1]
* E2F2 (102256714): E2F transcription factor 2 [K09389]
* DDB2 (102256502): damage specific DNA binding protein 2 [K10140]
* STAT5A (102240764): signal transducer and activator of transcription 5A [K11223]
* STAT5B (102241062): signal transducer and activator of transcription 5B [K11224]
* TGFB1 (102262083): transforming growth factor beta 1 [K13375]
* TGFB2 (102250887): transforming growth factor beta 2 [K13376]
* TGFB3 (102249502): transforming growth factor beta 3 [K13377]
* BAK1 (102240268): BCL2 antagonist/killer 1 [K14021]
* SHC2 (102251506): SHC adaptor protein 2 [K17447]
* SHC3 (102245983): SHC adaptor protein 3 [K17448]
* SHC4 (102239285): SHC adaptor protein 4 [K17449]
* E2F1 (102242618): E2F transcription factor 1 [K17454]
* SMAD3 (102259468): SMAD family member 3 [K23605]
